Polypeptide chain elongation in Kingella denitrificans ATCC 33394

Class: Protein biosynthesis. Proteins placed by automatic annotation (unreviewed entries).

Other members. Genes: efp (HMPREF9098_2378, F0F2N2)
